Glutathione metabolism in Dethiosulfovibrio salsuginis

Class: Sulfur metabolism. Proteins placed by automatic annotation (unreviewed entries).

Member: gamma-glutamyltransferase (EC 2.3.2.2); glutathione gamma-glutamate hydrolase (EC 3.4.19.13). Genes: SAMN06275492_1233 (A0A1X7K7X3), SAMN06275492_12727 (A0A1X7KGT4)
  an N-terminal (5-L-glutamyl)-[peptide] + an alpha-amino acid = 5-L-glutamyl amino acid + an N-terminal L-alpha-aminoacyl-[peptide] [RHEA:23904]
  glutathione + H2O = L-cysteinylglycine + L-glutamate [RHEA:28807]
  an S-substituted glutathione + H2O = an S-substituted L-cysteinylglycine + L-glutamate [RHEA:59468]
